L-arginine degradation via AST pathway in Candidatus Viadribacter manganicus

Class: Amino-acid degradation. Proteins placed by automatic annotation (unreviewed entries).

Sub-pathway: L-glutamate and succinate from L-arginine
Step 2 of 5: N-succinylarginine dihydrolase (EC 3.5.3.23). Genes: astB (ATE48_02355, A0A1B1AE66)
  N(2)-succinyl-L-arginine + 2 H2O + 2 H(+) = N(2)-succinyl-L-ornithine + 2 NH4(+) + CO2 [RHEA:19533]
